Serratia rubidaea SR19
======================

Carbohydrate-active enzymes of this genome, by CAZy family (locus or protein name [GenBank protein]).
Taxonomy ID: 61652
Lineage: cellular organisms; Bacteria; Pseudomonadati; Pseudomonadota; Gammaproteobacteria; Enterobacterales; Yersiniaceae; Serratia
Glycoside Hydrolases (GH) in 47 proteins; GlycosylTransferases (GT) in 46 proteins; Carbohydrate Esterases (CE) in 4 proteins; Auxiliary Activitys (AA) in 4 proteins; Carbohydrate-Binding Modules (CBM) in 8 proteins

GH1
  GGER_05510 (AscB) [BFO08041.1]
  GGER_41190 [BFO11609.1]
  GGER_33760 (BglA) [BFO10866.1]
  GGER_33810 [BFO10871.1]
GH2
  GGER_10470 (LacZ) [BFO08537.1]
GH3
  GGER_21420 (NagZ) [BFO09632.1]
  GGER_14500 (BglX) [BFO08940.1]
GH4
  GGER_26170 (fragment) [BFO10107.1]
  GGER_07100 (fragment) [BFO08200.1]
  GGER_26160 (fragment) [BFO10106.1]
  GGER_07090 (fragment) [BFO08199.1]
  GGER_49420 [BFO12432.1]
  GGER_07110 (fragment) [BFO08201.1]
GH8
  GGER_01350 (fragment) [BFO07625.1]
GH13
  GGER_11050 (fragment) [BFO08595.1]
  GGER_26210 (fragment) [BFO10111.1]
  GGER_04470 (fragment) [BFO07937.1]
  GGER_26200 (fragment) [BFO10110.1]
  GGER_11040 (fragment) [BFO08594.1]
  GGER_04480 (fragment) [BFO07938.1]
  GGER_11030 (fragment) [BFO08593.1]
GH18
  GGER_12890 [BFO08779.1]
GH20
  GGER_12980 [BFO08788.1]
  GGER_04530 (fragment) [BFO07943.1]
GH23
  GGER_45620 [BFO12052.1]
  GGER_44730 [BFO11963.1]
  GGER_43590 (MltC) [BFO11849.1]
  GGER_39340 (MltF) [BFO11424.1]
  GGER_22940 [BFO09784.1]
  GGER_06750 (SltY) [BFO08165.1]
GH23+CBM50+CBM50
  GGER_09510 (MltD) [BFO08441.1]
GH24
  GGER_09130 [BFO08403.1]
GH31
  GGER_38880 [BFO11378.1]
GH32
  GGER_22380 (CscA) [BFO09728.1]
  GGER_45450 [BFO12035.1]
GH36
  GGER_30040 [BFO10494.1]
GH43
  GGER_38810 (fragment) [BFO11371.1]
  GGER_43180 [BFO11808.1]
GH43+CBM91
  GGER_38800 (fragment) [BFO11370.1]
GH73
  GGER_31910 (FlgJ) [BFO10681.1]
GH77
  GGER_49840 (fragment) [BFO12474.1]
GH102
  GGER_40850 (MltA) [BFO11575.1]
GH103
  GGER_08690 [BFO08359.1]
  GGER_29120 [BFO10402.1]
GH186
  GGER_20840 [BFO09574.1]
GHnc
  GGER_17630 [BFO09253.1]
  GGER_21270 (MltG) [BFO09617.1]
GT2
  GGER_31180 [BFO10608.1]
  GGER_31200 (fragment) [BFO10610.1]
  GGER_23190 (ArnC) [BFO09809.1]
  GGER_01330 (BcsA) [BFO07623.1]
  GGER_10400 [BFO08530.1]
  GGER_17620 [BFO09252.1]
  GGER_31210 (fragment) [BFO10611.1]
  GGER_20850 (MdoH) [BFO09575.1]
  GGER_30650 (WaaH) [BFO10555.1]
  GGER_09370 (fragment) [BFO08427.1]
  GGER_17580 (fragment) [BFO09248.1]
  GGER_51490 [BFO12639.1]
  GGER_17520 [BFO09242.1]
  GGER_17590 [BFO09249.1]
GT4
  GGER_51380 (fragment) [BFO12628.1]
  GGER_51370 (fragment) [BFO12627.1]
  GGER_31190 (fragment) [BFO10609.1]
  GGER_17740 [BFO09264.1]
  GGER_51450 (fragment) [BFO12635.1]
  GGER_51440 [BFO12634.1]
GT9
  GGER_01070 (fragment) [BFO07597.1]
  GGER_51470 (fragment) [BFO12637.1]
  GGER_51350 (RfaF) [BFO12625.1]
  GGER_51360 (RfaC) [BFO12626.1]
  GGER_01060 (fragment) [BFO07596.1]
  GGER_51430 (RfaQ) (fragment) [BFO12633.1]
GT19
  GGER_40470 (LpxB) [BFO11537.1]
GT20
  GGER_05790 (fragment) [BFO08069.1]
GT26
  GGER_01600 (WecG) [BFO07650.1]
GT28
  GGER_07810 (MurG) [BFO08271.1]
GT30
  GGER_51480 (WaaA) [BFO12638.1]
GT35
  GGER_49860 (fragment) [BFO12476.1]
  GGER_49870 (fragment) [BFO12477.1]
GT51
  GGER_49640 (MrcA) [BFO12454.1]
  GGER_42620 (MrcB) [BFO11752.1]
  GGER_46760 (MtgA) [BFO12166.1]
GT56
  GGER_01570 (fragment) [BFO07647.1]
  GGER_01580 (fragment) [BFO07648.1]
GT81
  GGER_25370 [BFO10027.1]
GT83
  GGER_23240 (fragment) [BFO09814.1]
  GGER_23230 (fragment) [BFO09813.1]
GT119
  GGER_07800 (FtsW) [BFO08270.1]
  GGER_12590 (MrdB) [BFO08749.1]
GT120
  GGER_01590 (WzyE) [BFO07649.1]
GT121
  GGER_51390 (fragment) [BFO12629.1]
  GGER_01080 (Waal-oS) [BFO07598.1]
CE4
  GGER_20090 (PuuE) (fragment) [BFO09499.1]
  GGER_20100 (fragment) [BFO09500.1]
CE9
  GGER_12920 (NagA) [BFO08782.1]
CE11
  GGER_07870 (LpxC) [BFO08277.1]
AA10
  GGER_26610 (fragment) [BFO10151.1]
  GGER_27450 [BFO10235.1]
  GGER_37710 [BFO11261.1]
  GGER_26620 (fragment) [BFO10152.1]
CBM16
  GGER_31170 (fragment) [BFO10607.1]
CBM34
  GGER_11020 (fragment) [BFO08592.1]
CBM50
  GGER_08650 (NlpD) [BFO08355.1]
  GGER_03290 (fragment) [BFO07819.1]
  GGER_29320 (MepM) [BFO10422.1]
  GGER_41680 [BFO11658.1]